Pathway: mRNA surveillance pathway - Lactuca sativa (garden lettuce)
KEGG pathway lsv03015
Organism: Lactuca sativa (garden lettuce) (Eukaryotes > Plants > Eudicots > Daisy family)
Projected from a reference pathway through KEGG orthologs, so not all of it need apply to this organism.
Class: Genetic Information Processing > Translation

[Interactions and regulation (reference wiring, genes placed by orthology)]
ABH1 binds CBP20/111915390 [NCBP2] and LOC111898305/LOC111901176.
CFIM-25/LOC111896303/LOC111916833 binds 111888186 [CPSF6_7]/111893440 [CPSF6_7].
LOC111906788 binds PCFS4/LOC111898028/LOC111894135.
The complex of CPSF73-I + CPSF100 + CPSF160 + CPSF30/LOC111896534 binds the complex of FY + LOC111913355/LOC111883098 + 111890724 [PPP1C] group (111890724 [PPP1C], 111912430 [PPP1C], 111907258 [PPP1C], 111907494 [PPP1C], 111910988 [PPP1C], 111916332 [PPP1C], 111903887 [PPP1C], 111901107 [PPP1C], 111912282 [PPP1C], 111886465 [PPP1C]) + 111882669 [SSU72].
ESP4/LOC111894739 binds the complex of LOC111902358 + CSTF64 + CSTF77.
111890915 [MSI] group (111890915 [MSI], 111896891 [MSI], 111914875 [MSI], 111918684 [MSI], 111908090 [MSI], 111903137 [MSI], 111903868 [MSI], 111909010 [MSI], 111881206 [MSI], 111885710 [MSI]) binds PAB7 group (PAB7, PSRP2, LOC111900091, LOC111911072, LOC111900249, LOC111904664, LOC111877428, LOC111876172, LOC111875995).
111888744 [ETF1] group (111888744 [ETF1], 111891429 [ETF1], 111897452 [ETF1], 111906668 [ETF1]) binds the complex of LOC111898305/LOC111901176 + LOC111888292 + 111911088 [UPF3]/111878995 [UPF3].
The complex of LOC111898305/LOC111901176 + LOC111888292 + 111911088 [UPF3]/111878995 [UPF3] binds LOC111887166.
LOC111887166 binds PAB7 group.
LOC111918219 binds LOC111888341 group (LOC111888341, LOC111898575, LOC111890167, LOC111917954, LOC111917955, LOC111909772, LOC111883645, LOC111880148, LOC111894376, LOC111904556, LOC111916855, LOC111900062, LOC111900682, LOC111906859, LOC111917248, LOC111910307, 111917699 [PPP2R3], 111916347 [PPP2R3], 111905190 [PPP2R3], 111903877 [PPP2R3], 111881978 [PPP2R3], LOC111897916, LOC111898140, LOC111889356, LOC111894081, LOC111920693, LOC111912024, LOC111921130, LOC111913199, LOC111902203, LOC111882790, LOC111883219, LOC111887621) and SMG7/LOC111891701.
LOC111918219 activates LOC111898305/LOC111901176 by phosphorylation and binding.
SMG7/LOC111891701 binds LOC111898305/LOC111901176.
LOC111893814 binds PEL1.

[Genes]
ABH1 (111884951): nuclear cap-binding protein subunit 1 [K12882]
111915390: nuclear cap-binding protein subunit 2 [K12883]
CBP20 (111916394): nuclear cap-binding protein subunit 2 [K12883]
111911088: regulator of nonsense transcripts UPF3 isoform X1 [K14328]
111878995: regulator of nonsense transcripts UPF3 [K14328]
LOC111889612 (111889612): RNA-binding protein Y14A [K12876]
LOC111894084 (111894084): RNA-binding protein Y14A [K12876]
LOC111892125 (111892125): protein mago nashi homolog [K12877]
LOC111902132 (111902132): protein mago nashi homolog [K12877]
EIF4A-III (111884374): eukaryotic initiation factor 4A-3 [K13025; EC 5.6.2.7]
111888568: histone deacetylase complex subunit SAP18 [K14324]
111908208: histone deacetylase complex subunit SAP18 [K14324]
111903442: uncharacterized protein LOC111903442 [K13114]
LOC111906474 (111906474): formin-like protein 5 [K12875]
LOC111882882 (111882882): uncharacterized protein LOC111882882 [K12875]
SR45 (111896765): serine/arginine-rich splicing factor SR45 [K14325]
LOC111912256 (111912256): THO complex subunit 4B [K12881]
LOC111906182 (111906182): THO complex subunit 4D [K12881]
LOC111909443 (111909443): THO complex subunit 4A [K12881]
ALY4 (111883398): THO complex subunit 4D [K12881]
LOC111887454 (111887454): THO complex subunit 4A [K12881]
LOS4 (111913170): DEAD-box ATP-dependent RNA helicase 38 [K18655; EC 5.6.2.7]
GLE1 (111916967): mRNA export factor GLE1 isoform X1 [K18723]
LOC111898378 (111898378): DEAD-box ATP-dependent RNA helicase 15 [K12812; EC 5.6.2.7]
LOC111907442 (111907442): DEAD-box ATP-dependent RNA helicase 15 [K12812; EC 5.6.2.7]
111903446: partner of Y14 and mago isoform X1 [K14294]
111887790: partner of Y14 and mago isoform X1 [K14294]
LOC111907484 (111907484): uncharacterized protein LOC111907484 [K13171]
111884062: uncharacterized protein LOC111884062 [K13917; EC 2.7.7.50, 3.6.1.74]
111912719: mRNA cap guanine-N7 methyltransferase 1 isoform X1 [K00565; EC 2.1.1.56]
111921753: mRNA cap guanine-N7 methyltransferase 2 isoform X1 [K00565; EC 2.1.1.56]
TAF15B (111912842): transcription initiation factor TFIID subunit 15b [K13098]
LOC111895036 (111895036): polyadenylate-binding protein 2 [K14396]
LOC111905863 (111905863): polyadenylate-binding protein 2 [K14396]
LOC111885859 (111885859): polyadenylate-binding protein 2 [K14396]
CFIM-25 (111905401): pre-mRNA cleavage factor Im 25 kDa subunit 1 [K14397]
LOC111896303 (111896303): pre-mRNA cleavage factor Im 25 kDa subunit 2 [K14397]
LOC111916833 (111916833): pre-mRNA cleavage factor Im 25 kDa subunit 2 [K14397]
111888186: uncharacterized protein LOC111888186 [K14398]
111893440: uncharacterized protein LOC111893440 [K14398]
PAPS3 (111886888): nuclear poly(A) polymerase 3 [K14376; EC 2.7.7.19]
LOC111900081 (111900081): nuclear poly(A) polymerase 4 isoform X2 [K14376; EC 2.7.7.19]
LOC111920948 (111920948): nuclear poly(A) polymerase 1 [K14376; EC 2.7.7.19]
LOC111907941 (111907941): nuclear poly(A) polymerase 4 isoform X1 [K14376; EC 2.7.7.19]
LOC111886163 (111886163): nuclear poly(A) polymerase 4 isoform X1 [K14376; EC 2.7.7.19]
LOC111906788 (111906788): protein CLP1 homolog [K14399; EC 2.7.1.78]
LOC111898028 (111898028): polyadenylation and cleavage factor homolog 4 [K14400]
PCFS4 (111890906): polyadenylation and cleavage factor homolog 4 [K14400]
LOC111894135 (111894135): polyadenylation and cleavage factor homolog 4 isoform X1 [K14400]
CPSF160 (111904029): cleavage and polyadenylation specificity factor subunit 1 [K14401]
CPSF100 (111896291): cleavage and polyadenylation specificity factor subunit 2 [K14402]
CPSF73-I (111913654): cleavage and polyadenylation specificity factor subunit 3-I [K14403; EC 3.1.27.-]
LOC111896534 (111896534): uncharacterized protein LOC111896534 isoform X1 [K14404]
CPSF30 (111906612): 30-kDa cleavage and polyadenylation specificity factor 30 [K14404]
FY (111878944): flowering time control protein FY [K15542]
LOC111913355 (111913355): protein ANTHESIS POMOTING FACTOR 1 [K14962]
LOC111883098 (111883098): protein ANTHESIS POMOTING FACTOR 1 isoform X1 [K14962]
111890724: serine/threonine-protein phosphatase PP1 isozyme 9 [K06269; EC 3.1.3.16]
111912430: serine/threonine-protein phosphatase PP1 isozyme 3 [K06269; EC 3.1.3.16]
111907258: serine/threonine-protein phosphatase PP1 isozyme 2 [K06269; EC 3.1.3.16]
111907494: serine/threonine-protein phosphatase PP1 isozyme 2 [K06269; EC 3.1.3.16]
111910988: serine/threonine-protein phosphatase PP1 isozyme 3 isoform X1 [K06269; EC 3.1.3.16]
111916332: serine/threonine-protein phosphatase PP1 [K06269; EC 3.1.3.16]
111903887: serine/threonine-protein phosphatase PP1 isozyme 3 [K06269; EC 3.1.3.16]
111901107: serine/threonine-protein phosphatase PP1 [K06269; EC 3.1.3.16]
111912282: serine/threonine-protein phosphatase PP1 isozyme 3 isoform X1 [K06269; EC 3.1.3.16]
111886465: serine/threonine-protein phosphatase PP1 [K06269; EC 3.1.3.16]
111882669: uncharacterized protein LOC111882669 [K15544; EC 3.1.3.16]
LOC111902358 (111902358): cleavage stimulation factor subunit 50 [K14406]
CSTF64 (111875984): cleavage stimulating factor 64 [K14407]
CSTF77 (111918212): cleavage stimulation factor subunit 77 [K14408]
LOC111894739 (111894739): uncharacterized protein LOC111894739 isoform X1 [K06100]
ESP4 (111882754): uncharacterized protein LOC111882754 isoform X1 [K06100]
111890915: heterogeneous nuclear ribonucleoprotein 1 isoform X1 [K14411]
111896891: heterogeneous nuclear ribonucleoprotein 1 [K14411]
111914875: heterogeneous nuclear ribonucleoprotein 1 [K14411]
111918684: heterogeneous nuclear ribonucleoprotein 1 [K14411]
111908090: heterogeneous nuclear ribonucleoprotein 1 [K14411]
111903137: uncharacterized protein LOC111903137 [K14411]
111903868: heterogeneous nuclear ribonucleoprotein 1 [K14411]
111909010: heterogeneous nuclear ribonucleoprotein 1 [K14411]
111881206: heterogeneous nuclear ribonucleoprotein 1 [K14411]
111885710: uncharacterized protein LOC111885710 [K14411]
LOC111900091 (111900091): uncharacterized protein LOC111900091 [K13126]
PAB7 (111913155): polyadenylate-binding protein 7 [K13126]
LOC111911072 (111911072): polyadenylate-binding protein 2 [K13126]
LOC111900249 (111900249): polyadenylate-binding protein 2 [K13126]
LOC111904664 (111904664): polyadenylate-binding protein 6 [K13126]
LOC111877428 (111877428): polyadenylate-binding protein 2 isoform X1 [K13126]
LOC111876172 (111876172): polyadenylate-binding protein 2 [K13126]
LOC111875995 (111875995): polyadenylate-binding protein 5 [K13126]
PSRP2 (111886752): 30S ribosomal protein 2, chloroplastic [K13126]
111888744: eukaryotic peptide chain release factor subunit 1-2 [K03265]
111891429: eukaryotic peptide chain release factor subunit 1-3 [K03265]
111897452: eukaryotic peptide chain release factor subunit 1-3-like [K03265]
111906668: eukaryotic peptide chain release factor subunit 1-3 [K03265]
LOC111887166 (111887166): uncharacterized protein LOC111887166 [K03267]
LOC111898305 (111898305): regulator of nonsense transcripts 1 homolog [K14326; EC 5.6.2.5, 5.6.2.3]
LOC111901176 (111901176): regulator of nonsense transcripts 1 homolog isoform X1 [K14326; EC 5.6.2.5, 5.6.2.3]
LOC111888292 (111888292): regulator of nonsense transcripts UPF2 [K14327]
LOC111918219 (111918219): uncharacterized protein LOC111918219 [K08873; EC 2.7.11.1]
LOC111891701 (111891701): nonsense-mediated mRNA decay factor SMG7 [K14409]
SMG7 (111915362): nonsense-mediated mRNA decay factor SMG7 [K14409]
LOC111888341 (111888341): serine/threonine-protein phosphatase PP2A-2 catalytic subunit [K04382; EC 3.1.3.16]
LOC111898575 (111898575): serine/threonine-protein phosphatase PP2A-2 catalytic subunit [K04382; EC 3.1.3.16]
LOC111890167 (111890167): serine/threonine-protein phosphatase PP2A-2 catalytic subunit [K04382; EC 3.1.3.16]
LOC111917954 (111917954): serine/threonine-protein phosphatase PP2A-2 catalytic subunit isoform X1 [K04382; EC 3.1.3.16]
LOC111917955 (111917955): serine/threonine-protein phosphatase PP2A-2 catalytic subunit [K04382; EC 3.1.3.16]
LOC111909772 (111909772): serine/threonine-protein phosphatase PP2A-2 catalytic subunit [K04382; EC 3.1.3.16]
LOC111883645 (111883645): serine/threonine-protein phosphatase PP2A-2 catalytic subunit [K04382; EC 3.1.3.16]
LOC111880148 (111880148): serine/threonine-protein phosphatase PP2A-2 catalytic subunit [K04382; EC 3.1.3.16]
LOC111894376 (111894376): serine/threonine-protein phosphatase 2A 65 kDa regulatory subunit A beta isoform [K03456]
LOC111904556 (111904556): serine/threonine-protein phosphatase 2A 65 kDa regulatory subunit A beta isoform [K03456]
LOC111916855 (111916855): serine/threonine-protein phosphatase 2A 65 kDa regulatory subunit A beta isoform [K03456]
LOC111900062 (111900062): serine/threonine protein phosphatase 2A 55 kDa regulatory subunit B beta isoform isoform X3 [K04354]
LOC111900682 (111900682): serine/threonine protein phosphatase 2A 55 kDa regulatory subunit B beta isoform [K04354]
LOC111906859 (111906859): serine/threonine protein phosphatase 2A 55 kDa regulatory subunit B beta isoform isoform X1 [K04354]
LOC111917248 (111917248): serine/threonine protein phosphatase 2A 55 kDa regulatory subunit B beta isoform [K04354]
LOC111910307 (111910307): serine/threonine protein phosphatase 2A 55 kDa regulatory subunit B beta isoform-like [K04354]
111917699: serine/threonine protein phosphatase 2A regulatory subunit B''beta [K11583]
111916347: serine/threonine protein phosphatase 2A regulatory subunit B''beta [K11583]
111905190: probable serine/threonine-protein phosphatase 2A regulatory subunit B'' subunit TON2 isoform X1 [K11583]
111903877: probable serine/threonine protein phosphatase 2A regulatory subunit B''delta [K11583]
111881978: probable serine/threonine-protein phosphatase 2A regulatory subunit B'' subunit TON2 [K11583]
LOC111897916 (111897916): serine/threonine protein phosphatase 2A 57 kDa regulatory subunit B' kappa isoform isoform X1 [K11584]
LOC111898140 (111898140): serine/threonine protein phosphatase 2A 57 kDa regulatory subunit B' theta isoform [K11584]
LOC111889356 (111889356): serine/threonine protein phosphatase 2A 57 kDa regulatory subunit B' theta isoform [K11584]
LOC111894081 (111894081): serine/threonine protein phosphatase 2A 57 kDa regulatory subunit B' beta isoform [K11584]
LOC111920693 (111920693): serine/threonine protein phosphatase 2A 57 kDa regulatory subunit B' beta isoform [K11584]
LOC111912024 (111912024): serine/threonine protein phosphatase 2A 59 kDa regulatory subunit B' gamma isoform [K11584]
LOC111921130 (111921130): serine/threonine protein phosphatase 2A 59 kDa regulatory subunit B' zeta isoform [K11584]
LOC111913199 (111913199): serine/threonine protein phosphatase 2A 57 kDa regulatory subunit B' beta isoform [K11584]
LOC111902203 (111902203): serine/threonine protein phosphatase 2A 57 kDa regulatory subunit B' beta isoform [K11584]
LOC111882790 (111882790): serine/threonine protein phosphatase 2A 57 kDa regulatory subunit B' kappa isoform isoform X1 [K11584]
LOC111883219 (111883219): serine/threonine protein phosphatase 2A 57 kDa regulatory subunit B' kappa isoform [K11584]
LOC111887621 (111887621): serine/threonine protein phosphatase 2A 57 kDa regulatory subunit B' theta isoform [K11584]
LOC111893814 (111893814): uncharacterized protein LOC111893814 isoform X1 [K14416]
PEL1 (111910998): protein PELOTA 1 [K06965]
